# Lipoic acid metabolism - Corynebacterium afermentans subsp. lipophilum
KEGG pathway cafe00785
Organism: Corynebacterium afermentans subsp. lipophilum (Prokaryotes > Bacteria > Actinomycetota > Corynebacterium)
Derived from the reference map by orthology, which does not show that the pathway is active here.
Class: Metabolism > Metabolism of cofactors and vitamins

[Pyruvate oxidation, pyruvate => acetyl-CoA (module M00307, complete in this genome)]
Step 1: Pyruvate + Thiamin diphosphate => 2-(alpha-Hydroxyethyl)thiamine diphosphate. Pyruvate + Thiamin diphosphate <=> 2-(alpha-Hydroxyethyl)thiamine diphosphate + CO2 (R00014, EC 1.2.4.1). Catalysed by pyruvate dehydrogenase E1 component: aceE (CAFEL_07795).
Step 2: 2-(alpha-Hydroxyethyl)thiamine diphosphate + Enzyme N6-(lipoyl)lysine <=> [Dihydrolipoyllysine-residue acetyltransferase] S-acetyldihydrolipoyllysine + Thiamin diphosphate (R03270, EC 1.2.4.1). Catalysed by pyruvate dehydrogenase E1 component: aceE.
Step 3: [Dihydrolipoyllysine-residue acetyltransferase] S-acetyldihydrolipoyllysine => Acetyl-CoA + Enzyme N6-(dihydrolipoyl)lysine. Acetyl-CoA + Enzyme N6-(dihydrolipoyl)lysine <=> CoA + [Dihydrolipoyllysine-residue acetyltransferase] S-acetyldihydrolipoyllysine (R02569, EC 2.3.1.12). Catalysed by pyruvate dehydrogenase E2 component (dihydrolipoyllysine-residue acetyltransferase): aceF (CAFEL_07605).
  Alternative to steps 1-3: Pyruvate => Acetyl-CoA. Pyruvate + CoA + NAD+ <=> Acetyl-CoA + CO2 + NADH + H+ (R00209, EC 1.2.1.104). Catalysed by pyruvate dehydrogenase E1 component: aceE; dihydrolipoyl dehydrogenase: lpd (CAFEL_00990); pyruvate dehydrogenase E2 component (dihydrolipoyllysine-residue acetyltransferase): aceF.
Step 4: Enzyme N6-(dihydrolipoyl)lysine <=> Enzyme N6-(lipoyl)lysine. Enzyme N6-(dihydrolipoyl)lysine + NAD+ <=> Enzyme N6-(lipoyl)lysine + NADH + H+ (R07618, EC 1.8.1.4). Catalysed by dihydrolipoyl dehydrogenase: lpd.

[Lipoic acid biosynthesis, plants and bacteria, octanoyl-ACP => dihydrolipoyl-E2/H (module M00881, complete in this genome)]
Step 1: Octanoyl-[acp] => [Lipoyl-carrier protein E2]-N6-octanoyl-L-lysine. Octanoyl-[acp] + Lipoyl-carrier protein E2 <=> [Lipoyl-carrier protein E2]-N6-octanoyl-L-lysine + Acyl-carrier protein (R12427, EC 2.3.1.181). Catalysed by lipoyl(octanoyl) transferase: lipB (CAFEL_07630).
Step 2: [Lipoyl-carrier protein E2]-N6-octanoyl-L-lysine => Enzyme N6-(dihydrolipoyl)lysine. [Lipoyl-carrier protein E2]-N6-octanoyl-L-lysine + [Fe-S] cluster scaffold protein carrying a [4Fe-4S]2+ cluster + 2 S-Adenosyl-L-methionine + 2 Reduced [2Fe-2S] ferredoxin + 8 H+ <=> Enzyme N6-(dihydrolipoyl)lysine + [Fe-S] cluster scaffold protein + 2 Hydrogen sulfide + 4 Fe2+ + 2 L-Methionine + 2 5'-Deoxyadenosine + 2 Oxidized [2Fe-2S] ferredoxin (R12423, EC 2.8.1.8). Catalysed by lipoyl synthase: lipA (CAFEL_07635).
Step 3: From the substrate of step 1: Octanoyl-[acp] => [Glycine cleavage system H]-N6-octanoyl-L-lysine. Octanoyl-[acp] + Glycine cleavage system H <=> [Glycine cleavage system H]-N6-octanoyl-L-lysine + Acyl-carrier protein (R12428, EC 2.3.1.181). Catalysed by lipoyl(octanoyl) transferase: lipB.
Step 4: [Glycine cleavage system H]-N6-octanoyl-L-lysine => Dihydrolipoylprotein. [Glycine cleavage system H]-N6-octanoyl-L-lysine + [Fe-S] cluster scaffold protein carrying a [4Fe-4S]2+ cluster + 2 S-Adenosyl-L-methionine + 2 Reduced [2Fe-2S] ferredoxin + 8 H+ <=> Dihydrolipoylprotein + [Fe-S] cluster scaffold protein + 2 Hydrogen sulfide + 4 Fe2+ + 2 L-Methionine + 2 5'-Deoxyadenosine + 2 Oxidized [2Fe-2S] ferredoxin (R12424, EC 2.8.1.8). Catalysed by lipoyl synthase: lipA.

[Glycine cleavage system (module M00621, complete in this genome)]
Step 1: Glycine + Lipoylprotein <=> [Protein]-S8-aminomethyldihydrolipoyllysine + CO2 (R03425, EC 1.4.4.2). Catalysed by glycine cleavage system P protein (glycine dehydrogenase): gcvP (CAFEL_07615).
Step 2: [Protein]-S8-aminomethyldihydrolipoyllysine + Tetrahydrofolate <=> Dihydrolipoylprotein + 5,10-Methylenetetrahydrofolate + Ammonia (R04125, EC 2.1.2.10). Catalysed by glycine cleavage system T protein (aminomethyltransferase): gcvT (CAFEL_07620).
Step 3: Dihydrolipoylprotein <=> Lipoylprotein. Dihydrolipoylprotein + NAD+ <=> Lipoylprotein + NADH + H+ (R03815, EC 1.8.1.4). Catalysed by dihydrolipoyl dehydrogenase: lpd.
Step 4: From the substrate of step 2: Glycine + Tetrahydrofolate => Ammonia + 5,10-Methylenetetrahydrofolate. Glycine + Tetrahydrofolate + NAD+ <=> 5,10-Methylenetetrahydrofolate + Ammonia + CO2 + NADH + H+ (R01221, EC 1.4.1.27). Catalysed by glycine cleavage system P protein (glycine dehydrogenase): gcvP; dihydrolipoyl dehydrogenase: lpd; glycine cleavage system T protein (aminomethyltransferase): gcvT; glycine cleavage system H protein: gcvH (CAFEL_07625).

[Further reactions]
  2-Oxoglutarate + Thiamin diphosphate => 3-Carboxy-1-hydroxypropyl-ThPP. 2-Oxoglutarate + Thiamin diphosphate <=> 3-Carboxy-1-hydroxypropyl-ThPP + CO2 (R00621, EC 1.2.4.2). Catalysed by multifunctional 2-oxoglutarate metabolism enzyme: odhA (CAFEL_04345).
  3-Carboxy-1-hydroxypropyl-ThPP + Enzyme N6-(lipoyl)lysine <=> [Dihydrolipoyllysine-residue succinyltransferase] S-succinyldihydrolipoyllysine + Thiamin diphosphate (R03316, EC 1.2.4.2). Catalysed by multifunctional 2-oxoglutarate metabolism enzyme: odhA.
  [Dihydrolipoyllysine-residue succinyltransferase] S-succinyldihydrolipoyllysine => Succinyl-CoA + Enzyme N6-(dihydrolipoyl)lysine. Succinyl-CoA + Enzyme N6-(dihydrolipoyl)lysine <=> CoA + [Dihydrolipoyllysine-residue succinyltransferase] S-succinyldihydrolipoyllysine (R02570, EC 2.3.1.61). Catalysed by multifunctional 2-oxoglutarate metabolism enzyme: odhA.

[Compounds on the reference map, across all species]
CO2; Ammonia; Pyruvate; Acetyl-CoA; 2-Oxoglutarate; Glycine; Thiamin diphosphate; Succinyl-CoA; Tetrahydrofolate; 3-Methyl-2-oxobutanoic acid; 5,10-Methylenetetrahydrofolate; 4-Methyl-2-oxopentanoate; 2-Oxoadipate; Glutaryl-CoA; 2-Methylpropanoyl-CoA; (S)-3-Methyl-2-oxopentanoic acid; [Protein]-S8-aminomethyldihydrolipoyllysine; Octanoyl-CoA; Lipoylprotein; Dihydrolipoate; 3-Methylbutanoyl-CoA; Dihydrolipoylprotein; 2-(alpha-Hydroxyethyl)thiamine diphosphate; 3-Carboxy-1-hydroxypropyl-ThPP; Octanoyl-[acp]; [Dihydrolipoyllysine-residue succinyltransferase] S-glutaryldihydrolipoyllysine; Octanoic acid; Enzyme N6-(lipoyl)lysine; Enzyme N6-(dihydrolipoyl)lysine; 3-Methyl-1-hydroxybutyl-ThPP; [Dihydrolipoyllysine-residue (2-methylpropanoyl)transferase] S-(3-methylbutanoyl)dihydrolipoyllysine; 2-Methyl-1-hydroxypropyl-ThPP; [Dihydrolipoyllysine-residue (2-methylpropanoyl)transferase] S-(2-methylpropanoyl)dihydrolipoyllysine; 2-Methyl-1-hydroxybutyl-ThPP; [Dihydrolipoyllysine-residue (2-methylpropanoyl)transferase] S-(2-methylbutanoyl)dihydrolipoyllysine; (S)-2-Methylbutanoyl-CoA; Lipoyl-AMP; (R)-Lipoate; [Dihydrolipoyllysine-residue succinyltransferase] S-succinyldihydrolipoyllysine; [Dihydrolipoyllysine-residue acetyltransferase] S-acetyldihydrolipoyllysine; [Glycine cleavage system H]-N6-octanoyl-L-lysine; [Lipoyl-carrier protein E2]-N6-octanoyl-L-lysine; Dihydrolipoyl-AMP; 4-Carboxy-1-hydroxybutyryl-ThPP

[Modules complete in this genome]
  Glycine cleavage system (M00621)
  Pyruvate oxidation, pyruvate => acetyl-CoA (M00307)
  Lipoic acid biosynthesis, plants and bacteria, octanoyl-ACP => dihydrolipoyl-E2/H (M00881)

[Related pathways]
  Citrate cycle (TCA cycle); Fatty acid biosynthesis; Glycine, serine and threonine metabolism; Valine, leucine and isoleucine degradation; Lysine degradation; Pyruvate metabolism
